Organism: Perca flavescens. Proteins placed by automatic annotation (unreviewed entries).

Sub-pathway: UMP from uridine
Step 1 of 1: uridine/cytidine kinase (EC 2.7.1.48). Genes: EPR50_G00191240 (A0A484C9R2), EPR50_G00170730 (A0A484CE86), EPR50_G00128890 (A0A484CRN2), EPR50_G00075260 (A0A484D554)
  uridine + ATP = UMP + ADP + H(+) [RHEA:16825]
  cytidine + ATP = CMP + ADP + H(+) [RHEA:24674]
Step 1 of 1: uridine/cytidine kinase (EC 2.7.1.48). Genes: EPR50_G00096050 (A0A484CZ39), EPR50_G00073010 (A0A484D4T4)
  cytidine + ATP = CMP + ADP + H(+) [RHEA:24674]
  uridine + ATP = UMP + ADP + H(+) [RHEA:16825]

Sub-pathway: uracil from uridine (phosphorylase route)
Step 1 of 1: uridine phosphorylase (EC 2.4.2.3); pyrimidine-nucleoside phosphorylase (EC 2.4.2.2). Genes: EPR50_G00118750 (A0A484CVP6)
  uridine + phosphate = alpha-D-ribose 1-phosphate + uracil [RHEA:24388]

Pathway: UMP biosynthesis via salvage pathway (pyrimidine metabolism) in Perca flavescens.
